# Protein homeostasis > ubiquitin-proteasome system > ubiquitin-fold protein conjugation > ubiquitin conjugation (ubiquitylation) > ubiquitin-ligase E3 activities > RING-domain E3 ligase activities > RING-H2-class ligase activities > BTL-subclass ligase

Organism: Lonicera japonica
Source: MapMan bin assignment (PLAZA 5.0)

Genes assigned to this bin (13):
- Lj2C1067T7
- Lj8C82T4
- Lj3P965T55
- Lj1P148T17
- Lj9P413T42
- Lj1P553T12
- Lj6P711T46
- Lj5P167T14
- Lj3P939T83
- Lj2P792T6
- Lj6P717T77
- Lj4C22T17
- Lj2P826T12

Identifier: 19.2.2.1.4.3.3.2
Parent bin: Protein homeostasis > ubiquitin-proteasome system > ubiquitin-fold protein conjugation > ubiquitin conjugation (ubiquitylation) > ubiquitin-ligase E3 activities > RING-domain E3 ligase activities > RING-H2-class ligase activities
